Organism: Cajanus cajan
Source: PlantRegMap
Method: promoter motif matches that lie in conserved elements or pass the FunTFBS conservation filter

Targets with a functional binding site (FunTFBS) (17):
C.cajan_15433, C.cajan_45310, C.cajan_02570, C.cajan_31642, C.cajan_29862, C.cajan_25964, C.cajan_37179, C.cajan_17606, C.cajan_39370, C.cajan_45449, C.cajan_45992, C.cajan_39285, C.cajan_34458, C.cajan_26004, C.cajan_36939, C.cajan_08696, C.cajan_09880

Targets with a motif in a conserved element (74):
C.cajan_23493, C.cajan_39108, C.cajan_19414, C.cajan_03908, C.cajan_17589, C.cajan_17032, C.cajan_22331, C.cajan_04423, C.cajan_19545, C.cajan_08656, C.cajan_29083, C.cajan_24059, C.cajan_01638, C.cajan_18619, C.cajan_01890, C.cajan_18865, C.cajan_38577, C.cajan_18213, C.cajan_15965, C.cajan_33054, C.cajan_08952, C.cajan_00325, C.cajan_31330, C.cajan_20761, C.cajan_17940,
C.cajan_22850, C.cajan_27717, C.cajan_18601, C.cajan_24765, C.cajan_16285, C.cajan_25569, C.cajan_11993, C.cajan_27224, C.cajan_22459, C.cajan_38763, C.cajan_01306, C.cajan_20938, C.cajan_14463, C.cajan_31634, C.cajan_16398, C.cajan_00353, C.cajan_38064, C.cajan_07410, C.cajan_31650, C.cajan_01439, C.cajan_12183, C.cajan_09111, C.cajan_37293, C.cajan_09648, C.cajan_31147,
C.cajan_16595, C.cajan_14531, C.cajan_32687, C.cajan_07247, C.cajan_38603, C.cajan_07529, C.cajan_16416, C.cajan_39635, C.cajan_29872, C.cajan_21526, C.cajan_42066, C.cajan_12057, C.cajan_21440, C.cajan_10260, C.cajan_16107, C.cajan_13860, C.cajan_34121, C.cajan_22873, C.cajan_13721, C.cajan_16993, C.cajan_33055, C.cajan_19758, C.cajan_38928, C.cajan_42532

Regulon: C.cajan_23192 targets
